Protein modification > targeting peptide maturation > plastid > stromal processing peptidase (SPP)
Durio zibethinus, MapMan bin assignment (PLAZA 5.0)

Identifier: 18.11.3.5
Parent bin: Protein modification > targeting peptide maturation > plastid

Genes assigned to this bin (2):
- Duzib093G0207
- Duzib248G0791
